L-proline biosynthesis in Pomacea canaliculata

Class: Amino-acid biosynthesis. Proteins placed by automatic annotation (unreviewed entries).

Sub-pathway: L-glutamate 5-semialdehyde from L-glutamate
Step 2 of 2: glutamate-5-semialdehyde dehydrogenase (EC 1.2.1.41); glutamate 5-kinase (EC 2.7.2.11). Genes: C0Q70_09206 (A0A2T7P952)
  L-glutamate 5-semialdehyde + phosphate + NADP(+) = L-glutamyl 5-phosphate + NADPH + H(+) [RHEA:19541]
  L-glutamate + ATP = L-glutamyl 5-phosphate + ADP [RHEA:14877]

Sub-pathway: L-proline from L-glutamate 5-semialdehyde
Step 1 of 1: pyrroline-5-carboxylate reductase (EC 1.5.1.2). Genes: C0Q70_07297 (A0A2T7PEM5)
  L-proline + NAD(+) = (S)-1-pyrroline-5-carboxylate + NADH + 2 H(+) [RHEA:14105]
  L-proline + NADP(+) = (S)-1-pyrroline-5-carboxylate + NADPH + 2 H(+) [RHEA:14109]
